3-deoxy-D-manno-octulosonate biosynthesis in Magnetofaba australis IT-1

Class: Carbohydrate biosynthesis. Proteins placed by automatic annotation (unreviewed entries).

Sub-pathway: 3-deoxy-D-manno-octulosonate from D-ribulose 5-phosphate
Step 2 of 3: 3-deoxy-8-phosphooctulonate synthase (EC 2.5.1.55). Genes: MAIT1_04347 (A0A1Y2K536), kdsA (MAIT1_03059, A0A1Y2K836)
  D-arabinose 5-phosphate + phosphoenolpyruvate + H2O = 3-deoxy-alpha-D-manno-2-octulosonate-8-phosphate + phosphate [RHEA:14053]
